# O-Antigen repeat unit biosynthesis - Dolichospermum heterosporum
KEGG pathway dht00542
Organism: Dolichospermum heterosporum (Prokaryotes > Bacteria > Cyanobacteriota > Dolichospermum)
Genes are placed on KEGG's reference pathway by orthology. The organism may not use every step.
Only part of this genome's gene assignments is listed here.
Class: Metabolism > Glycan biosynthesis and metabolism

[Genes]
* NG743_08365: undecaprenyl/decaprenyl-phosphate alpha-N-acetylglucosaminyl 1-phosphate transferase [K02851; EC 2.7.8.33, 2.7.8.35]
